Organism: Mus musculus (translated from human by orthology)

Regulation collected from pathway and interaction resources:
Sirt2 (NAD-dependent protein deacetylase sirtuin-2) activates [this gene product] [SIGNOR; PMID 24786789]
Deacetylation at Lys100 by Sirt2 [SIGNOR; PMID 24786789]
Binding partners, no direction known: Bpgm [HINT, HuRI, IntAct; PMID 33961781, 32296183]

Target: Pgam2
Identifier: O70250
Protein name: Phosphoglycerate mutase 2